Molybdopterin biosynthesis in Homoserinibacter YIM 151385

Genome GCF_027912415.1 (Actinomycetota); 1 of 12 orthologous groups present.

- ThiF, Molybdopterin biosynthesis adenylyltransferase (COG0476; EC 2.7.7.80): OF852_RS04335 (WP_271120580.1, 824 aa), OF852_RS10865 (WP_271119177.1, 458 aa)
Not found in this genome: ModA (COG0725), ModB (COG4149), ModC (COG4148), MoaA (COG2896), MoaC (COG0315), MoaE (COG0314), MoaD (COG1977), MobA (COG0746), MobB (COG1763), MoeA (COG0303), MoaB (COG0521)
